A KEGG organism pathway
Organism: Cyanobium sp. NIES-981 (Prokaryotes > Bacteria > Cyanobacteriota > Cyanobium)
Projected from a reference pathway through KEGG orthologs, so not all of it need apply to this organism.

## Reaction sequence 1 (genes listed for only part of it)
(1) Pyruvate => (R)-2-Methylmalate. Reaction R07399. No gene is listed for this step.
(2) (R)-2-Methylmalate <=> 2-Methylmaleate. (R)-2-Methylmalate <=> 2-Methylmaleate + H2O (R03896, EC 4.2.1.35). Catalysed by 3-isopropylmalate/(R)-2-methylmalate dehydratase large subunit: leuC (CBM981_1976); 3-isopropylmalate/(R)-2-methylmalate dehydratase small subunit: leuD (CBM981_1975).
(3) 2-Methylmaleate <=> D-erythro-3-Methylmalate. 2-Methylmaleate + H2O <=> D-erythro-3-Methylmalate (R03898, EC 4.2.1.35). Catalysed by 3-isopropylmalate/(R)-2-methylmalate dehydratase large subunit: leuC; 3-isopropylmalate/(R)-2-methylmalate dehydratase small subunit: leuD.
(4) D-erythro-3-Methylmalate <=> 2-Oxobutanoate. 2-Oxobutanoate + CO2 + NADH + H+ <=> D-erythro-3-Methylmalate + NAD+ (R00994, EC 1.1.1.85). Catalysed by 3-isopropylmalate dehydrogenase: leuB (CBM981_0260).

## Further reactions
Pyruvate => (S)-2-Acetolactate. (S)-2-Acetolactate + CO2 <=> 2 Pyruvate (R00226, EC 2.2.1.6). Catalysed by acetolactate synthase I/II/III large subunit: ilvB (CBM981_0834); acetolactate synthase I/III small subunit: ilvH (CBM981_2672).

The pathway described above: C5-Branched dibasic acid metabolism - Cyanobium sp. NIES-981
KEGG pathway cyi00660
Class: Metabolism > Carbohydrate metabolism
